Inositol phosphate metabolism - Thermosynechococcus vestitus
KEGG pathway tel00562
Organism: Thermosynechococcus vestitus (Prokaryotes > Bacteria > Cyanobacteriota > Thermosynechococcus)
Derived from the reference map by orthology, which does not show that the pathway is active here.
Class: Metabolism > Carbohydrate metabolism

Reactions
* 1D-myo-Inositol 3-phosphate => myo-Inositol. 1D-myo-Inositol 3-phosphate + H2O <=> myo-Inositol + Orthophosphate (R01187, EC 3.1.3.25). Catalysed by myo-inositol-1(or 4)-monophosphatase: ORF_ID:tlr1657 (tlr1657), tlr2119.
* Inositol 1-phosphate => myo-Inositol. Inositol 1-phosphate + H2O <=> myo-Inositol + Orthophosphate (R01185, EC 3.1.3.25). Catalysed by myo-inositol-1(or 4)-monophosphatase: ORF_ID:tlr1657, tlr2119.
* Glycerone phosphate => D-Glyceraldehyde 3-phosphate. D-Glyceraldehyde 3-phosphate <=> Glycerone phosphate (R01015, EC 5.3.1.1). Catalysed by triosephosphate isomerase (TIM): tpi (tlr0966).
* myo-Inositol 4-phosphate => myo-Inositol. myo-Inositol 4-phosphate + H2O <=> myo-Inositol + Orthophosphate (R01186, EC 3.1.3.25). Catalysed by myo-inositol-1(or 4)-monophosphatase: ORF_ID:tlr1657, tlr2119.
